Pathway: B cell receptor signaling pathway - Myotis brandtii (Brandt's bat)
KEGG pathway myb04662
Organism: Myotis brandtii (Brandt's bat) (Eukaryotes > Animals > Mammals > Chiroptera)
Derived from the reference map by orthology, which does not show that the pathway is active here.
Class: Organismal Systems > Immune system

B cells are an important component of adaptive immunity. They produce and secrete millions of different antibody molecules, each of which recognizes a different (foreign) antigen. The B cell receptor (BCR) is an integral membrane protein complex that is composed of two immunoglobulin (Ig) heavy chains, two Ig light chains and two heterodimers of Ig-alpha and Ig-beta. After BCR ligation by antigen, three main protein tyrosine kinases (PTKs) -the SRC-family kinase LYN, SYK and the TEC-family kinase BTK- are activated. Phosphatidylinositol 3-kinase (PI3K) and phospholipase C-gamma 2 (PLC-gamma 2) are important downstream effectors of BCR signalling. This signalling ultimately results in the expression of immediate early genes that further activate the expression of other genes involved in B cell proliferation, differentiation and Ig production as well as other processes.

[Interactions and regulation (reference wiring, genes placed by orthology)]
- 102251188 [IGH] group (102251188 [IGH], 102253571 [IGH], 106724953 [IGH], 106725385 [IGH], 106725568 [IGH], 106726103 [IGH], 106726515 [IGH], 106726783 [IGH]) activates LYN.
- LYN phosphorylates CD79A, CD79B, BTK, SYK and CD19.
- LYN activates DAPP1 by phosphorylation.
- LYN activates BANK1.
- SYK phosphorylates BLNK and PLCG2.
- SYK activates PIK3AP1 by phosphorylation.
- BLNK binds BTK and GRB2.
- BTK phosphorylates PLCG2.
- PLCG2 binds BLNK.
- PLCG2 is linked to RASGRP3 and PRKCB via Diacylglycerol.
- PLCG2 activates D-myo-Inositol 1,4,5-trisphosphate.
- PRKCB activates CARD11 by phosphorylation.
- RASGRP3 activates HRAS/KRAS/NRAS.
- HRAS/KRAS/NRAS acts indirectly on FOS/JUN.
- HRAS/KRAS/NRAS activates RAF1.
- RAF1 activates MAP2K1/MAP2K2 by phosphorylation.
- MAP2K1/MAP2K2 activates MAPK1/MAPK3 by phosphorylation.
- MAPK1/MAPK3 activates FOS/JUN by phosphorylation.
- GRB2 binds SOS1/SOS2.
- SOS1/SOS2 activates RASGRP3.
- PIK3AP1 binds PIK3CA group (PIK3CA, PIK3CD, PIK3CB, PIK3R1, PIK3R2, PIK3R3).
- PIK3CA group is linked to AKT1/AKT2/AKT3 via Phosphatidylinositol-3,4,5-trisphosphate.
- AKT1/AKT2/AKT3 inhibits GSK3B by phosphorylation.
- AKT1/AKT2/AKT3 phosphorylates the complex of IKBKB + IKBKG + CHUK.
- DAPP1 activates RAC1/RAC2/RAC3.
- BANK1 binds PLCG2.
- CD19 activates PIK3CA group and VAV3/VAV1/VAV2.
- PTPN6 binds LILRA6 group (LILRA6, 102238779 [LILR], 102238801 [LILR], 102244423 [LILR], 102245021 [LILR], 102246627 [LILR], 102247900 [LILR], 102248199 [LILR], 102248234 [LILR], 102248488 [LILR], 102248790 [LILR], 102249097 [LILR], 102249386 [LILR], 102249811 [LILR], 102251202 [LILR], 102251669 [LILR], 102251972 [LILR], 102252268 [LILR], 102252948 [LILR], 102253455 [LILR], 102253760 [LILR], 102254651 [LILR], 102254947 [LILR], 102255950 [LILR], 102257412 [LILR], 102258203 [LILR], 102258466 [LILR], 102258758 [LILR], 102259054 [LILR], 102259096 [LILR], 102259518 [LILR], 102259680 [LILR], 102259938 [LILR], 102261646 [LILR], 102261679 [LILR], 102261936 [LILR], 102262946 [LILR], 102263862 [LILR], 102264176 [LILR], 106723658 [LILR], 106726303 [LILR]), CD22 and CD72.
- PTPN6 inhibits BTK and SYK by dephosphorylation.
- BLK binds BANK1.
- BLK activates PLCG2 by phosphorylation.
- VAV3/VAV1/VAV2 binds BLNK.
- VAV3/VAV1/VAV2 activates RAC1/RAC2/RAC3.
- Calcium cation activates PPP3CA group (PPP3CA, PPP3CB, PPP3CC, PPP3R2, PPP3R1).
- PPP3CA group dephosphorylates NFATC2/NFATC1/NFATC3.
- INPP5D/INPPL1 binds 102248290 [FCGR2B].
- INPP5D/INPPL1 inhibits Phosphatidylinositol-3,4,5-trisphosphate by dephosphorylation.
- The complex of MALT1 + BCL10 + CARD11 activates IKBKG by ubiquitination.
- IKBKB phosphorylates NFKBIB/NFKBIA/NFKBIE.
- NFKBIB/NFKBIA/NFKBIE dissociates from NFKB1/RELA.

[Genes]
- 102238779: leukocyte immunoglobulin-like receptor subfamily A member 6 [K06512]
- 102238801: leukocyte immunoglobulin-like receptor subfamily A member 6 [K06512]
- PIK3CA (102239669): phosphatidylinositol-4,5-bisphosphate 3-kinase catalytic subunit alpha [K00922; EC 2.7.1.153]
- RAC2 (102239988): ras-related C3 botulinum toxin substrate 2 (rho family, small GTP binding protein Rac2) [K07860]
- MAP2K1 (102240696): mitogen-activated protein kinase kinase 1 [K04368; EC 2.7.12.2]
- CR2 (102240721): complement C3d receptor 2 [K04012]
- INPP5D (102240810): inositol polyphosphate-5-phosphatase D [K03084; EC 3.1.3.86]
- GRB2 (102241832): growth factor receptor bound protein 2 [K04364]
- DAPP1 (102242001): dual adaptor of phosphotyrosine and 3-phosphoinositides 1 [K12229]
- CD79A (102242043): CD79a molecule [K06506]
- PIK3R1 (102242302): phosphoinositide-3-kinase regulatory subunit 1 [K02649]
- VAV3 (102242321): vav guanine nucleotide exchange factor 3 [K05730]
- PRKCB (102243136): protein kinase C beta [K19662; EC 2.7.11.13]
- SYK (102243247): spleen associated tyrosine kinase [K05855; EC 2.7.10.2]
- BLK (102243589): BLK proto-oncogene, Src family tyrosine kinase [K08890; EC 2.7.10.2]
- 102244423: leukocyte immunoglobulin-like receptor subfamily A member 5 [K06512]
- CD72 (102244906): CD72 molecule [K06504]
- KRAS (102244940): KRAS proto-oncogene, GTPase [K07827]
- 102245021: leukocyte immunoglobulin-like receptor subfamily A member 6 [K06512]
- MAP2K2 (102245571): mitogen-activated protein kinase kinase 2 [K04369; EC 2.7.12.2]
- MAPK1 (102245641): mitogen-activated protein kinase 1 [K04371; EC 2.7.11.24]
- PPP3CA (102245752): protein phosphatase 3 catalytic subunit alpha [K04348; EC 3.1.3.16]
- NFATC1 (102245976): nuclear factor of activated T-cells 1 [K04446]
- FOS (102246307): Fos proto-oncogene, AP-1 transcription factor subunit [K04379]
- 102246627: leukocyte immunoglobulin-like receptor subfamily A member 6 [K06512]
- NFATC2 (102246844): nuclear factor of activated T-cells 2 [K17332]
- PPP3R2 (102247129): protein phosphatase 3 regulatory subunit B, beta [K06268]
- BCL10 (102247280): B-cell CLL/lymphoma 10 [K07368]
- NRAS (102247606): neuroblastoma RAS viral oncogene homolog [K07828]
- 102247900: leukocyte immunoglobulin-like receptor subfamily A member 6 [K06512]
- INPPL1 (102248134): inositol polyphosphate phosphatase like 1 [K15909; EC 3.1.3.86]
- 102248199: leukocyte immunoglobulin-like receptor subfamily A member 6 [K06512]
- 102248234: leukocyte immunoglobulin-like receptor subfamily A member 6 [K06512]
- 102248290: low affinity immunoglobulin gamma Fc region receptor II [K12560]
- 102248488: leukocyte immunoglobulin-like receptor subfamily A member 4 [K06512]
- BTK (102248642): Bruton tyrosine kinase [K07370; EC 2.7.10.2]
- GSK3B (102248758): glycogen synthase kinase 3 beta [K03083; EC 2.7.11.26]
- 102248790: leukocyte immunoglobulin-like receptor subfamily B member 3 [K06512]
- 102249097: leukocyte immunoglobulin-like receptor subfamily B member 3 [K06512]
- 102249386: leukocyte immunoglobulin-like receptor subfamily A member 6 [K06512]
- NFATC3 (102249455): nuclear factor of activated T-cells 3 [K17333]
- RAC3 (102249503): ras-related C3 botulinum toxin substrate 3 (rho family, small GTP binding protein Rac3) [K07861]
- 102249811: leukocyte immunoglobulin-like receptor subfamily A member 6 [K06512]
- PPP3R1 (102250711): protein phosphatase 3 regulatory subunit B, alpha [K06268]
- CD79B (102250876): CD79b molecule [K06507]
- AKT1 (102251050): RAC-alpha serine/threonine-protein kinase [K04456; EC 2.7.11.1]
- 102251188: putative V-set and immunoglobulin domain-containing-like protein IGHV4OR15-8 [K06856]
- 102251202: leukocyte immunoglobulin-like receptor subfamily A member 6 [K06512]
- CD22 (102251287): CD22 molecule [K06467]
- PPP3CB (102251300): protein phosphatase 3 catalytic subunit beta [K04348; EC 3.1.3.16]
- 102251669: leukocyte immunoglobulin-like receptor subfamily A member 6 [K06512]
- 102251972: leukocyte immunoglobulin-like receptor subfamily A member 4 [K06512]
- IKBKG (102252013): inhibitor of nuclear factor kappa B kinase subunit gamma [K07210]
- 102252268: leukocyte immunoglobulin-like receptor subfamily A member 6 [K06512]
- SOS1 (102252301): SOS Ras/Rac guanine nucleotide exchange factor 1 [K03099]
- PIK3CD (102252921): phosphatidylinositol-4,5-bisphosphate 3-kinase catalytic subunit delta [K00922; EC 2.7.1.153]
- 102252948: leukocyte immunoglobulin-like receptor subfamily A member 6 [K06512]
- CD81 (102253186): CD81 molecule [K06508]
- PIK3R2 (102253405): phosphoinositide-3-kinase regulatory subunit 2 [K02649]
- NFKBIE (102253454): NFKB inhibitor epsilon [K05872]
- 102253455: leukocyte immunoglobulin-like receptor subfamily A member 5 [K06512]
- 102253571: uncharacterized LOC102253571 [K06856]
- VAV1 (102253658): vav guanine nucleotide exchange factor 1 [K05730]
- 102253760: leukocyte immunoglobulin-like receptor subfamily A member 5 [K06512]
- BLNK (102253875): B-cell linker [K07371]
- RAF1 (102254003): Raf-1 proto-oncogene, serine/threonine kinase [K04366; EC 2.7.11.1]
- AKT2 (102254191): AKT serine/threonine kinase 2 [K04456; EC 2.7.11.1]
- RASGRP3 (102254297): RAS guanyl releasing protein 3 [K12362]
- 102254651: leukocyte immunoglobulin-like receptor subfamily A member 5 [K06512]
- AKT3 (102254864): AKT serine/threonine kinase 3 [K04456; EC 2.7.11.1]
- 102254947: leukocyte immunoglobulin-like receptor subfamily A member 6 [K06512]
- MAPK3 (102255250): mitogen-activated protein kinase 3 [K04371; EC 2.7.11.24]
- NFKB1 (102255251): nuclear factor kappa B subunit 1 [K02580]
- 102255761: complement receptor type 2 [K04012]
- 102255950: leukocyte immunoglobulin-like receptor subfamily A member 6 [K06512]
- NFKBIA (102256580): NFKB inhibitor alpha [K04734]
- PTPN6 (102256821): protein tyrosine phosphatase, non-receptor type 6 [K05697; EC 3.1.3.48]
- BANK1 (102256971): B-cell scaffold protein with ankyrin repeats 1 [K26239]
- LILRA6 (102257159): leukocyte immunoglobulin-like receptor subfamily B member 3 [K06512]
- 102257412: leukocyte immunoglobulin-like receptor subfamily A member 6 [K06512]
- MALT1 (102257434): MALT1 paracaspase [K07369; EC 3.4.22.-]
- 102258203: leukocyte immunoglobulin-like receptor subfamily A member 5 [K06512]
- PIK3R3 (102258430): phosphoinositide-3-kinase regulatory subunit 3 [K02649]
- 102258466: leukocyte immunoglobulin-like receptor subfamily A member 4 [K06512]
- 102258758: leukocyte immunoglobulin-like receptor subfamily A member 6 [K06512]
- 102259054: leukocyte immunoglobulin-like receptor subfamily B member 3 [K06512]
- 102259096: leukocyte immunoglobulin-like receptor subfamily A member 2 [K06512]
- RAC1 (102259160): ras-related C3 botulinum toxin substrate 1 (rho family, small GTP binding protein Rac1) [K04392]
- SOS2 (102259408): SOS Ras/Rho guanine nucleotide exchange factor 2 [K03099]
- 102259518: leukocyte immunoglobulin-like receptor subfamily A member 6 [K06512]
- 102259680: leukocyte immunoglobulin-like receptor subfamily A member 2 [K06512]
- 102259938: leukocyte immunoglobulin-like receptor subfamily A member 6 [K06512]
- CARD11 (102259971): caspase recruitment domain family member 11 [K07367]
- PIK3CB (102260487): phosphatidylinositol-4,5-bisphosphate 3-kinase catalytic subunit beta [K00922; EC 2.7.1.153]
- JUN (102260808): Jun proto-oncogene, AP-1 transcription factor subunit [K04448]
- CD19 (102260921): CD19 molecule [K06465]
- NFKBIB (102261181): NFKB inhibitor beta [K02581]
- IKBKB (102261405): inhibitor of nuclear factor kappa B kinase subunit beta [K07209; EC 2.7.11.10]
- CHUK (102261467): conserved helix-loop-helix ubiquitous kinase [K04467; EC 2.7.11.10]
- PLCG2 (102261553): phospholipase C gamma 2 [K05859; EC 3.1.4.11]
- 102261646: leukocyte immunoglobulin-like receptor subfamily B member 3 [K06512]
- 102261679: leukocyte immunoglobulin-like receptor subfamily A member 6 [K06512]
- 102261936: leukocyte immunoglobulin-like receptor subfamily A member 6 [K06512]
- LYN (102262917): LYN proto-oncogene, Src family tyrosine kinase [K05854; EC 2.7.10.2]
- 102262946: leukocyte immunoglobulin-like receptor subfamily A member 5 [K06512]
- VAV2 (102263523): vav guanine nucleotide exchange factor 2 [K05730]
- HRAS (102263667): HRas proto-oncogene, GTPase [K02833]
- RELA (102263790): RELA proto-oncogene, NF-kB subunit [K04735]
- 102263862: leukocyte immunoglobulin-like receptor subfamily A member 5 [K06512]
- PPP3CC (102264111): protein phosphatase 3 catalytic subunit gamma [K04348; EC 3.1.3.16]
- PIK3AP1 (102264118): phosphoinositide-3-kinase adaptor protein 1 [K12230]
- 102264176: leukocyte immunoglobulin-like receptor subfamily A member 6 [K06512]
- 106723658: leukocyte immunoglobulin-like receptor subfamily A member 5 [K06512]
- 106724953: putative V-set and immunoglobulin domain-containing-like protein IGHV4OR15-8 [K06856]
- 106725385: uncharacterized LOC106725385 [K06856]
- 106725568: putative V-set and immunoglobulin domain-containing-like protein IGHV4OR15-8 [K06856]
- 106726103: putative V-set and immunoglobulin domain-containing-like protein IGHV4OR15-8 [K06856]
- 106726303: leukocyte immunoglobulin-like receptor subfamily A member 6 [K06512]
- 106726515: putative V-set and immunoglobulin domain-containing-like protein IGHV4OR15-8 [K06856]
- 106726783: uncharacterized LOC106726783 [K06856]

[Compounds on the reference map, across all species]
Calcium cation; Diacylglycerol; D-myo-Inositol 1,4,5-trisphosphate; Phosphatidylinositol-3,4,5-trisphosphate

[Related pathways]
- MAPK signaling pathway; Calcium signaling pathway; NF-kappa B signaling pathway; Ubiquitin mediated proteolysis; PI3K-Akt signaling pathway; Complement and coagulation cascades; Regulation of actin cytoskeleton
